MapMan bin: Solute transport > carrier-mediated transport > CDF superfamily > CDF family > manganese cation transporter (Mn-CDF)
Species: Glycine max
Database: MapMan bin assignment (PLAZA 5.0)
Identifier: 24.2.9.2.2
Parent bin: Solute transport > carrier-mediated transport > CDF superfamily > CDF family

Genes assigned to this bin (13):
Glyma.02G237633, Glyma.08G164666, Glyma.19G150000, LOC100776339, LOC100785952, LOC100787366, LOC100791229, LOC100797536, LOC100802103, LOC100802157, LOC100803531, LOC100805118, LOC100811575
